Cell wall organisation > hemicellulose > xylan > modification and degradation > glucuronoxylan 4-O-methyltransferase
Oryza sativa ssp. indica, MapMan bin assignment (PLAZA 5.0)

Identifier: 21.2.2.2.3
Parent bin: Cell wall organisation > hemicellulose > xylan > modification and degradation

Genes assigned to this bin (1):
- OsR498G1221097200.01
